# Aminoacyl-tRNA biosynthesis - Dyella kyungheensis
KEGG pathway dky00970
Organism: Dyella kyungheensis (Prokaryotes > Bacteria > other Gammaproteobacteria > Dyella)
Genes are placed on KEGG's reference pathway by orthology. The organism may not use every step.
Only part of this genome's gene assignments is listed here.
Class: Genetic Information Processing > Translation

Reactions:
  L-Tyrosine => L-Tyrosyl-tRNA(Tyr). ATP + L-Tyrosine + tRNA(Tyr) <=> AMP + Diphosphate + L-Tyrosyl-tRNA(Tyr) (R02918, EC 6.1.1.1). Catalysed by tyrosyl-tRNA synthetase: tyrS (ACN9MB_00535).
  L-Arginine => L-Arginyl-tRNA(Arg). ATP + L-Arginine + tRNA(Arg) <=> AMP + Diphosphate + L-Arginyl-tRNA(Arg) (R03646, EC 6.1.1.19). Catalysed by arginyl-tRNA synthetase: argS (ACN9MB_00455).
  L-Asparagine => L-Asparaginyl-tRNA(Asn). ATP + L-Asparagine + tRNA(Asn) <=> AMP + Diphosphate + L-Asparaginyl-tRNA(Asn) (R03648, EC 6.1.1.22). Catalysed by asparaginyl-tRNA synthetase: asnS (ACN9MB_06345).
  L-Cysteine => L-Cysteinyl-tRNA(Cys). ATP + L-Cysteine + tRNA(Cys) <=> AMP + Diphosphate + L-Cysteinyl-tRNA(Cys) (R03650, EC 6.1.1.16). Catalysed by cysteinyl-tRNA synthetase: cysS (ACN9MB_06505).
  Glycine => Glycyl-tRNA(Gly). ATP + Glycine + tRNA(Gly) <=> AMP + Diphosphate + Glycyl-tRNA(Gly) (R03654, EC 6.1.1.14). Catalysed by glycyl-tRNA synthetase alpha chain: glyQ (ACN9MB_00590); glycyl-tRNA synthetase beta chain: glyS (ACN9MB_00595).
  L-Histidine => L-Histidyl-tRNA(His). ATP + L-Histidine + tRNA(His) <=> AMP + Diphosphate + L-Histidyl-tRNA(His) (R03655, EC 6.1.1.21). Catalysed by histidyl-tRNA synthetase: hisS (ACN9MB_08630).
  L-Isoleucine => L-Isoleucyl-tRNA(Ile). ATP + L-Isoleucine + tRNA(Ile) <=> AMP + Diphosphate + L-Isoleucyl-tRNA(Ile) (R03656, EC 6.1.1.5). Catalysed by isoleucyl-tRNA synthetase: ileS (ACN9MB_15555).
  L-Leucine => L-Leucyl-tRNA. ATP + L-Leucine + tRNA(Leu) <=> AMP + Diphosphate + L-Leucyl-tRNA (R03657, EC 6.1.1.4). Catalysed by leucyl-tRNA synthetase: leuS (ACN9MB_06105).
  L-Lysine => L-Lysyl-tRNA. ATP + L-Lysine + tRNA(Lys) <=> AMP + Diphosphate + L-Lysyl-tRNA (R03658, EC 6.1.1.6). Catalysed by lysyl-tRNA synthetase, class II: lysS (ACN9MB_12125).
  L-Methionyl-tRNA + 10-Formyltetrahydrofolate <=> Tetrahydrofolate + N-Formylmethionyl-tRNA (R03940, EC 2.1.2.9). Catalysed by methionyl-tRNA formyltransferase: fmt (ACN9MB_21730).
  L-Phenylalanine => L-Phenylalanyl-tRNA(Phe). ATP + L-Phenylalanine + tRNA(Phe) <=> AMP + Diphosphate + L-Phenylalanyl-tRNA(Phe) (R03660, EC 6.1.1.20). Catalysed by phenylalanyl-tRNA synthetase alpha chain: pheS (ACN9MB_05635); phenylalanyl-tRNA synthetase beta chain: pheT (ACN9MB_05640).
  L-Serine => L-Seryl-tRNA(Ser). ATP + L-Serine + tRNA(Ser) <=> AMP + Diphosphate + L-Seryl-tRNA(Ser) (R03662, EC 6.1.1.11). Catalysed by seryl-tRNA synthetase: serS (ACN9MB_09940).
  L-Threonine => L-Threonyl-tRNA(Thr). ATP + L-Threonine + tRNA(Thr) <=> AMP + Diphosphate + L-Threonyl-tRNA(Thr) (R03663, EC 6.1.1.3). Catalysed by threonyl-tRNA synthetase: thrS (ACN9MB_05615).
  L-Aspartate => L-Aspartyl-tRNA(Asp). tRNA(Asp) + L-Aspartate + ATP <=> L-Aspartyl-tRNA(Asp) + Diphosphate + AMP (R05577, EC 6.1.1.12). Catalysed by aspartyl-tRNA synthetase: aspS (ACN9MB_18095).
  L-Glutamate => L-Glutamyl-tRNA(Glu). tRNA(Glu) + L-Glutamate + ATP <=> L-Glutamyl-tRNA(Glu) + Diphosphate + AMP (R05578, EC 6.1.1.17). Catalysed by glutamyl-tRNA synthetase: gltX (ACN9MB_08270).
  L-Serine => L-Seryl-tRNA(Sec). ATP + L-Serine + tRNA(Sec) <=> AMP + Diphosphate + L-Seryl-tRNA(Sec) (R08218, EC 6.1.1.11). Catalysed by seryl-tRNA synthetase: serS.
  L-Seryl-tRNA(Sec) => L-Selenocysteinyl-tRNA(Sec). L-Seryl-tRNA(Sec) + Selenophosphoric acid <=> L-Selenocysteinyl-tRNA(Sec) + Orthophosphate (R08219, EC 2.9.1.1). Catalysed by L-seryl-tRNA(Ser) seleniumtransferase: selA (ACN9MB_06950).

Other genes on the map:
  ACN9MB_16690: tRNA-Trp [K14235]
  ACN9MB_16710: tRNA-Tyr [K14236]
